Organism: Streptomyces violaceus subsp. violarus. Proteins placed by automatic annotation (unreviewed entries).

Sub-pathway: FAD from FMN
Step 1 of 1: FAD synthase (EC 2.7.7.2); riboflavin kinase (EC 2.7.1.26). Genes: FHS41_006967 (A0A7W5F5B4)
  FMN + ATP + H(+) = FAD + diphosphate [RHEA:17237]
  riboflavin + ATP = FMN + ADP + H(+) [RHEA:14357]

Pathway: FAD biosynthesis (cofactor biosynthesis) in Streptomyces violaceus subsp. violarus.
